MapMan bin: RNA biosynthesis > transcriptional regulation > C2C2 transcription factor superfamily > GATA trancription factor families > transcription factor (C-GATA)
Species: Arabidopsis thaliana
Database: MapMan bin assignment (MapMan store resource 532)
Identifier: 15.5.1.3.2
Parent bin: RNA biosynthesis > transcriptional regulation > C2C2 transcription factor superfamily > GATA trancription factor families

Genes assigned to this bin (3):
- ZIM (GATA-type zinc finger protein with TIFY domain-containing protein)
- ZML1 (ZIM-like 1)
- ZML2 (ZIM-LIKE 2)
